Tricarboxylic acid cycle in Micromonospora nigra

Class: Carbohydrate metabolism. Proteins placed by automatic annotation (unreviewed entries).

Sub-pathway: (S)-malate from fumarate
Step 1 of 1: fumarate hydratase (EC 4.2.1.2). Genes: fumC (GA0070616_2113, A0A1C6RV00)
  (S)-malate = fumarate + H2O [RHEA:12460]

Sub-pathway: isocitrate from oxaloacetate
Step 1 of 2: citrate synthase (unknown stereospecificity) (EC 2.3.3.16); citrate (Si)-synthase (EC 2.3.3.1). Genes: GA0070616_5285 (A0A1C6T269)
  oxaloacetate + acetyl-CoA + H2O = citrate + CoA + H(+) [RHEA:16845]
Step 2 of 2: aconitate hydratase (EC 4.2.1.3). Genes: GA0070616_0735 (A0A1C6RE73)
  citrate = D-threo-isocitrate [RHEA:10336]

Sub-pathway: succinyl-CoA from 2-oxoglutarate (dehydrogenase route)
Step 1 of 1: dihydrolipoyllysine-residue succinyltransferase (EC 2.3.1.61); oxoglutarate dehydrogenase (succinyl-transferring) (EC 1.2.4.2). Genes: GA0070616_1617 (A0A1C6RNZ4)
  N(6)-[(R)-dihydrolipoyl]-L-lysyl-[protein] + succinyl-CoA = N(6)-[(R)-S(8)-succinyldihydrolipoyl]-L-lysyl-[protein] + CoA [RHEA:15213]
  N(6)-[(R)-lipoyl]-L-lysyl-[protein] + 2-oxoglutarate + H(+) = N(6)-[(R)-S(8)-succinyldihydrolipoyl]-L-lysyl-[protein] + CO2 [RHEA:12188]

Sub-pathway: succinate from succinyl-CoA (ligase route)
Step 1 of 1: succinate--CoA ligase (ADP-forming) (EC 6.2.1.5); succinate--CoA ligase (GDP-forming) (EC 6.2.1.4). Genes: sucC (GA0070616_1746, A0A1C6RQM3), sucD (GA0070616_1745, A0A1C6RQZ3)
  succinate + ATP + CoA = succinyl-CoA + ADP + phosphate [RHEA:17661]
  GTP + succinate + CoA = succinyl-CoA + GDP + phosphate [RHEA:22120]

Not placed at a step:
Other members. Genes: GA0070616_3022 (A0A1C6S6A2)
